RNA degradation - Streptomyces spongiicola
KEGG pathway sspo03018
Organism: Streptomyces spongiicola (Prokaryotes > Bacteria > Actinomycetota > Streptomyces)
Projected from a reference pathway through KEGG orthologs, so not all of it need apply to this organism.
Class: Genetic Information Processing > Folding, sorting and degradation

Genes:
  DDQ41_06640: ribonuclease E/G [K08300; EC 3.1.26.12]
  DDQ41_09120: phosphopyruvate hydratase [K01689; EC 4.2.1.11]
  DDQ41_24130: polyribonucleotide nucleotidyltransferase [K00962; EC 2.7.7.8]
  DDQ41_24490: recombinase RecQ [K03654; EC 5.6.2.4]
  DDQ41_19840: transcription termination factor Rho [K03628]
  DDQ41_24170: RNase J family beta-CASP ribonuclease [K12574; EC 3.1.-.-]
  DDQ41_16950: molecular chaperone DnaK [K04043]
  groL (DDQ41_13860): chaperonin GroEL [K04077; EC 5.6.1.7]
  groL (DDQ41_19245): chaperonin GroEL [K04077; EC 5.6.1.7]
  DDQ41_14370: RNA degradosome polyphosphate kinase [K00937; EC 2.7.4.1]
  ppk2 (DDQ41_00885): polyphosphate kinase 2 [K22468; EC 2.7.4.34]
  ppk2 (DDQ41_29535): polyphosphate kinase 2 [K22468; EC 2.7.4.34]
  DDQ41_15720: CCA tRNA nucleotidyltransferase [K00970; EC 2.7.7.19]
